Pathway: Homologous recombination - Rhizobiales bacterium NRL2
KEGG pathway rbm03440
Organism: Rhizobiales bacterium NRL2 (Prokaryotes > Bacteria > Alphaproteobacteria > unclassified Rhizobiales)
Genes are placed on KEGG's reference pathway by orthology. The organism may not use every step.
Class: Genetic Information Processing > Replication and repair

Homologous recombination (HR) is essential for the accurate repair of DNA double-strand breaks (DSBs), potentially lethal lesions. HR takes place in the late S-G2 phase of the cell cycle and involves the generation of a single-stranded region of DNA, followed by strand invasion, formation of a Holliday junction, DNA synthesis using the intact strand as a template, branch migration and resolution. It is investigated that RecA/Rad51 family proteins play a central role. The breast cancer susceptibility protein Brca2 and the RecQ helicase BLM (Bloom syndrome mutated) are tumor suppressors that maintain genome integrity, at least in part, through HR.

Genes
* TEF_12360: single-stranded-DNA-specific exonuclease RecJ [K07462; EC 3.1.-.-]
* TEF_20940: single-stranded DNA-binding protein [K03111]
* TEF_05245: DNA replication/repair protein RecF [K03629]
* TEF_19810: DNA repair protein RecO [K03584]
* TEF_19485: recombination protein RecR [K06187]
* TEF_09775: recombinase RecA [K03553]
* TEF_13040: DNA polymerase I [K02335; EC 2.7.7.7]
* TEF_01405: Holliday junction DNA helicase RuvA [K03550]
* TEF_01410: Holliday junction DNA helicase RuvB [K03551; EC 5.6.2.4]
* TEF_01400: crossover junction endodeoxyribonuclease RuvC [K01159; EC 3.1.21.10]
* TEF_12005: ATP-dependent DNA helicase RecG [K03655; EC 5.6.2.4]
* TEF_10960: DNA polymerase III subunit alpha [K02337; EC 2.7.7.7]
* TEF_05250: DNA polymerase III subunit beta [K02338; EC 2.7.7.7]
* TEF_19495: hypothetical protein [K02343; EC 2.7.7.7]
* TEF_01185: DNA polymerase III subunit delta [K02340; EC 2.7.7.7]
* TEF_12195: hypothetical protein [K02341; EC 2.7.7.7]
* TEF_18860: hypothetical protein [K02342; EC 2.7.7.7]
* TEF_05345: hypothetical protein [K02342; EC 2.7.7.7]
* TEF_01025: DNA polymerase III subunit epsilon [K02342; EC 2.7.7.7]
* TEF_19065: DNA polymerase III subunit chi [K02339; EC 2.7.7.7]
